Organism: Methanolobus tindarius DSM 2278. Proteins placed by automatic annotation (unreviewed entries).

Other members. Genes: MettiDRAFT_0891 (W9DUV5)

Pathway: protein glycosylation (protein modification) in Methanolobus tindarius DSM 2278.
